Tricarboxylic acid cycle in Photobacterium halotolerans

Class: Carbohydrate metabolism. Proteins placed by automatic annotation (unreviewed entries).

Sub-pathway: isocitrate from oxaloacetate
Step 1 of 2: citrate synthase (unknown stereospecificity) (EC 2.3.3.16); citrate (Si)-synthase (EC 2.3.3.1). Genes: gltA (KY46_04420, A0A0F5VGS5)
  oxaloacetate + acetyl-CoA + H2O = citrate + CoA + H(+) [RHEA:16845]
Step 1 of 2: citrate synthase (unknown stereospecificity) (EC 2.3.3.16); citrate (Si)-synthase (EC 2.3.3.1); 2-methylcitrate synthase (EC 2.3.3.5). Genes: KY46_16200 (A0A0F5V9R5), KY46_09480 (A0A0F5VEA6)
  oxaloacetate + acetyl-CoA + H2O = citrate + CoA + H(+) [RHEA:16845]
  propanoyl-CoA + oxaloacetate + H2O = (2S,3S)-2-methylcitrate + CoA + H(+) [RHEA:23780]
Step 2 of 2: aconitate hydratase (EC 4.2.1.3); 2-methylisocitrate dehydratase (EC 4.2.1.99). Genes: KY46_13840 (A0A0F5VCI7), KY46_10210 (A0A0F5VD23)
  citrate = D-threo-isocitrate [RHEA:10336]
  (2S,3R)-3-hydroxybutane-1,2,3-tricarboxylate = 2-methyl-cis-aconitate + H2O [RHEA:17941]

Sub-pathway: succinate from succinyl-CoA (ligase route)
Step 1 of 1: succinate--CoA ligase (ADP-forming) (EC 6.2.1.5); succinate--CoA ligase (GDP-forming) (EC 6.2.1.4). Genes: sucD (KY46_04380, A0A0F5VFW4), sucC (KY46_04385, A0A0F5VHP2)
  succinate + ATP + CoA = succinyl-CoA + ADP + phosphate [RHEA:17661]
  GTP + succinate + CoA = succinyl-CoA + GDP + phosphate [RHEA:22120]

Sub-pathway: fumarate from succinate (eukaryal route)
Step 1 of 1: succinate dehydrogenase (EC 1.3.5.1). Genes: sdhA (KY46_04405, A0A0F5VFX2)
  a quinone + succinate = fumarate + a quinol [RHEA:40523]

Sub-pathway: (S)-malate from fumarate
Step 1 of 1: fumarate hydratase (EC 4.2.1.2). Genes: aspA (KY46_14865, A0A0F5VBH6)
  (S)-malate = fumarate + H2O [RHEA:12460]

Not placed at a step:
Other members. Genes: sdhD (KY46_04410, A0A0F5VHP7)
